Pentose phosphate pathway in Streptomyces lydicus 103
Subsystem of EMBL GEMs Streptomyces lydicus 103, a genome-scale metabolic model of Streptomyces lydicus 103. It holds 10 reactions and 13 genes.
The model file names no subsystems; reactions are grouped by the subsystem or pathway that their identifiers have in BiGG, VMH, KEGG or MetaCyc, so a group may be only a fragment of its pathway.

reaction | equation | compartment | EC | gene rule | PMID
Glucose 6-phosphate dehydrogenase | D-Glucose 6-phosphate + NADP+ <-> 6-phospho-D-glucono-1,5-lactone + H+ + NADPH | cytosol | 1.1.1.49 | WP_069568306.1 | -
6-phosphogluconolactonase | 6-phospho-D-glucono-1,5-lactone + H2O -> 6-Phospho-D-gluconate + H+ | cytosol | 3.1.1.31 | WP_069568303.1 or WP_069570682.1 | -
6-phosphogluconate dehydratase | 6-Phospho-D-gluconate -> 2-Dehydro-3-deoxy-D-gluconate 6-phosphate + H2O | cytosol | 4.2.1.12 | - | -
2-dehydro-3-deoxy-phosphogluconate aldolase | 2-Dehydro-3-deoxy-D-gluconate 6-phosphate -> Glyceraldehyde 3-phosphate + Pyruvate | cytosol | 4.1.2.55 | WP_069567999.1 or WP_069571196.1 | -
Transaldolase | Glyceraldehyde 3-phosphate + Sedoheptulose 7-phosphate <-> D-Erythrose 4-phosphate + D-Fructose 6-phosphate | cytosol | 2.2.1.2 | WP_069568308.1 | -
Transketolase | D-Erythrose 4-phosphate + D-Xylulose 5-phosphate <-> D-Fructose 6-phosphate + Glyceraldehyde 3-phosphate | cytosol | 2.2.1.1 | WP_069568309.1 or (WP_069567194.1 and WP_069567195.1) | -
Transketolase | Alpha-D-Ribose 5-phosphate + D-Xylulose 5-phosphate <-> Glyceraldehyde 3-phosphate + Sedoheptulose 7-phosphate | cytosol | 2.2.1.1 | WP_069568309.1 or (WP_069567194.1 and WP_069567195.1) | -
Phosphogluconate dehydrogenase | 6-Phospho-D-gluconate + NADP+ -> CO2 + NADPH + D-Ribulose 5-phosphate | cytosol | 1.1.1.44 | WP_069566738.1 or WP_069569726.1 | -
Ribulose 5-phosphate 3-epimerase | D-Ribulose 5-phosphate <-> D-Xylulose 5-phosphate | cytosol | 5.1.3.1 | WP_069568878.1 | -
Ribose-5-phosphate isomerase | Alpha-D-Ribose 5-phosphate <-> D-Ribulose 5-phosphate | cytosol | 5.3.1.6 | WP_069567715.1 | -

Genes: WP_069567999.1, WP_069571196.1, WP_069568306.1, WP_069566738.1, WP_069569726.1, WP_069568303.1, WP_069570682.1, WP_069568878.1, WP_069567715.1, WP_069568308.1, WP_069568309.1, WP_069567194.1, WP_069567195.1